Myo-inositol degradation into D-glucuronate in Mesocricetus auratus

Class: Polyol metabolism. Proteins placed by automatic annotation (unreviewed entries).

Sub-pathway: D-glucuronate from myo-inositol
Step 1 of 1: inositol oxygenase (EC 1.13.99.1). Genes: Miox (A0A1U7Q400), LOC101842482 (A0A3Q0CDB2)
  myo-inositol + O2 = D-glucuronate + H2O + H(+) [RHEA:23696]
